Gluconeogenesis in Glaciimonas immobilis

Class: Carbohydrate biosynthesis. Proteins placed by automatic annotation (unreviewed entries).

Member: phosphoenolpyruvate carboxykinase (GTP) (EC 4.1.1.32). Genes: pckG (HNR39_001595, A0A840RPW6)
  oxaloacetate + GTP = phosphoenolpyruvate + GDP + CO2 [RHEA:10388]
Member: pyruvate, water dikinase (EC 2.7.9.2). Genes: HNR39_004205 (A0A840S0U8)
  pyruvate + ATP + H2O = phosphoenolpyruvate + AMP + phosphate + 2 H(+) [RHEA:11364]
Member: glucose-6-phosphate isomerase (EC 5.3.1.9). Genes: pgi (HNR39_001146, A0A840RS63)
  alpha-D-glucose 6-phosphate = beta-D-fructose 6-phosphate [RHEA:11816]
Member: triose-phosphate isomerase (EC 5.3.1.1). Genes: tpiA (HNR39_001009, A0A840RPW4)
  D-glyceraldehyde 3-phosphate = dihydroxyacetone phosphate [RHEA:18585]
